Carbohydrate-active enzymes of one genome, by CAZy family (locus or protein name [GenBank protein]).
Glycoside Hydrolases (GH) in 22 proteins; GlycosylTransferases (GT) in 34 proteins; Polysaccharide Lyases (PL) in 1 proteins; Carbohydrate Esterases (CE) in 3 proteins; Carbohydrate-Binding Modules (CBM) in 4 proteins

GH3 (1): KHQ08_10600 (NagZ) [QVQ38444.1]
GH23 (7): KHQ08_11915 [QVQ35899.1]; KHQ08_02270 [QVQ38259.1]; KHQ08_06310 [QVQ37639.1]; KHQ08_18185 [QVQ38634.1]; KHQ08_16065 [QVQ36600.1]; KHQ08_12160 [QVQ38473.1]; KHQ08_18205 [QVQ38637.1]
GH25 (1): KHQ08_11935 [QVQ35903.1]
GH26 (1): KHQ08_03945 [QVQ37235.1]
GH102 (1): KHQ08_17185 [QVQ36780.1]
GH103 (4): KHQ08_15470 [QVQ36505.1]; KHQ08_11940 [QVQ35904.1]; KHQ08_02095 [QVQ36914.1]; KHQ08_13245 [QVQ36124.1]
GH108 (3): KHQ08_07155 (fragment) [QVQ38369.1]; KHQ08_00840 [QVQ35473.1]; KHQ08_02110 [QVQ36917.1]
GHnc (2): KHQ08_06140 [QVQ37612.1]; KHQ08_02860 [QVQ37045.1]
GT2 (6): KHQ08_17925 [QVQ38600.1]; KHQ08_04640 [QVQ37356.1]; KHQ08_17885 [QVQ38623.1]; KHQ08_04655 [QVQ37359.1]; KHQ08_03930 [QVQ37233.1]; KHQ08_13375 (fragment) [QVQ36147.1]
GT4 (5): KHQ08_04680 [QVQ37362.1]; KHQ08_07530 (fragment) [QVQ38380.1]; KHQ08_04685 [QVQ38311.1]; KHQ08_12130 [QVQ35938.1]; KHQ08_07460 (fragment) [QVQ38378.1]
GT4+GT2 (1): KHQ08_17940 [QVQ38603.1]
GT19 (1): KHQ08_08270 (LpxB) [QVQ37979.1]
GT20 (1): KHQ08_00895 (OtsA) [QVQ35483.1]
GT25 (5): KHQ08_05705 [QVQ37537.1]; KHQ08_14645 [QVQ36367.1]; KHQ08_04905 [QVQ37403.1]; KHQ08_04730 [QVQ37371.1]; KHQ08_07455 [QVQ37840.1]
GT28 (1): KHQ08_11865 (MurG) [QVQ38469.1]
GT30 (1): KHQ08_05180 (WaaA) [QVQ37448.1]
GT32 (2): KHQ08_08420 [QVQ38004.1]; KHQ08_07470 [QVQ37842.1]
GT51 (5): KHQ08_06050 [QVQ37596.1]; KHQ08_02460 [QVQ36977.1]; KHQ08_15215 (MtgA) [QVQ36461.1]; KHQ08_10415 [QVQ35650.1]; KHQ08_13630 (PbpC) [QVQ38505.1]
GT84+GH189+GH94 (1): KHQ08_02430 [QVQ36972.1]
GT102+GT103 (1): KHQ08_17965 (fragment) [QVQ38608.1]
GT119 (1): KHQ08_11870 (FtsW) [QVQ35894.1]
GT121 (1): KHQ08_05710 [QVQ38336.1]
PL9 (1): KHQ08_02960 [QVQ37060.1]
CE4 (1): KHQ08_05765 (PuuE) [QVQ37548.1]
CE9 (1): KHQ08_12765 (NagA) [QVQ36050.1]
CE11 (1): KHQ08_11830 [QVQ35888.1]
CBM50 (3): KHQ08_06540 [QVQ37681.1]; KHQ08_17255 (LysM) [QVQ36793.1]; KHQ08_13210 [QVQ36119.1]
CBM50+CBM50 (1): KHQ08_10560 [QVQ35673.1]

Name of this entry: Pseudochrobactrum sp. C150915_17.